Cell cycle organisation > mitosis and meiosis > meiotic recombination > meiotic double strand break initiation
Glycine max, MapMan bin assignment (PLAZA 5.0)

Identifier: 13.3.5.2
Parent bin: Cell cycle organisation > mitosis and meiosis > meiotic recombination
Child terms with annotated genes: Cell cycle organisation > mitosis and meiosis > meiotic recombination > meiotic double strand break initiation > meiotic topoisomerase-VI complex (8); Cell cycle organisation > mitosis and meiosis > meiotic recombination > meiotic double strand break initiation > accessory protein (PRD1/MEI1) (1); Cell cycle organisation > mitosis and meiosis > meiotic recombination > meiotic double strand break initiation > accessory protein (PRD2/MEI4) (2); Cell cycle organisation > mitosis and meiosis > meiotic recombination > meiotic double strand break initiation > accessory protein (PRD3/PAIR1) (2); Cell cycle organisation > mitosis and meiosis > meiotic recombination > meiotic double strand break initiation > accessory protein (DFO) (1)

Cell cycle organisation > mitosis and meiosis > meiotic recombination > meiotic double strand break initiation > meiotic topoisomerase-VI complex (8):
- LOC100790078 (type 2 DNA topoisomerase 6 subunit B-like)
- LOC100813920 (meiotic recombination protein SPO11-1)
- Glyma.02G035501
- LOC100800543 (DNA-binding protein RHL1)
- LOC100784732 (meiotic recombination protein SPO11-2)
- LOC100817620 (DNA-binding protein RHL1)
- LOC100795660 (DNA-binding protein BIN4)
- LOC100812582 (DNA-binding protein BIN4)

Cell cycle organisation > mitosis and meiosis > meiotic recombination > meiotic double strand break initiation > accessory protein (PRD1/MEI1) (1):
LOC100784718

Cell cycle organisation > mitosis and meiosis > meiotic recombination > meiotic double strand break initiation > accessory protein (PRD2/MEI4) (2):
LOC100789284, LOC100795604

Cell cycle organisation > mitosis and meiosis > meiotic recombination > meiotic double strand break initiation > accessory protein (PRD3/PAIR1) (2):
- LOC102660091 (putative recombination initiation defects 3)
- LOC102667739 (putative recombination initiation defects 3)

Cell cycle organisation > mitosis and meiosis > meiotic recombination > meiotic double strand break initiation > accessory protein (DFO) (1):
LOC102666672
